Protein lipoylation via endogenous pathway in Aromatoleum tolulyticum

Class: Protein modification. Proteins placed by automatic annotation (unreviewed entries).

Sub-pathway: protein N(6)-(lipoyl)lysine from octanoyl-[acyl-carrier-protein]
Step 1 of 2: lipoyl(octanoyl) transferase (EC 2.3.1.181). Genes: lipB (SAMN05421829_10748, A0A1N6VWW9)
  octanoyl-[ACP] + L-lysyl-[protein] = N(6)-octanoyl-L-lysyl-[protein] + holo-[ACP] + H(+) [RHEA:17665]
Step 2 of 2: lipoyl synthase (EC 2.8.1.8). Genes: lipA (SAMN05421829_10747, A0A1N6VWL1), lipA (SAMN05421829_11017, A0A1N6YBQ2)
  [[Fe-S] cluster scaffold protein carrying a second [4Fe-4S](2+) cluster] + N(6)-octanoyl-L-lysyl-[protein] + 2 oxidized [2Fe-2S]-[ferredoxin] + 2 S-adenosyl-L-methionine + 4 H(+) = [[Fe-S] cluster scaffold protein] + N(6)-[(R)-dihydrolipoyl]-L-lysyl-[protein] + 4 Fe(3+) + 2 hydrogen sulfide + 2 5'-deoxyadenosine + 2 L-methionine + 2 reduced [2Fe-2S]-[ferredoxin] [RHEA:16585]
